Pathway: Limonene and pinene degradation - Panicum virgatum (switchgrass)
KEGG pathway pvir00903
Organism: Panicum virgatum (switchgrass) (Eukaryotes > Plants > Monocots > Grass family)
Genes are placed on KEGG's reference pathway by orthology. The organism may not use every step.
Class: Metabolism > Metabolism of terpenoids and polyketides

## Reactions
  Perillyl aldehyde => Perillic acid. Perillyl aldehyde + H2O + NAD+ <=> Perillic acid + NADH + H+ (R06366, EC 1.2.1.3). Catalysed by aldehyde dehydrogenase (NAD+): 120640655, 120685688, 120641383, 120656625, 120657119, 120703420, 120643849, 120696860, 120710971, 120682871, 120669652.

## Other genes on the map
  120687554: probable enoyl-CoA hydratase 1 [K01692; EC 4.2.1.17]
  120652596: probable enoyl-CoA hydratase 1 [K01692; EC 4.2.1.17]
